Organism: Kibdelosporangium phytohabitans KLBMP1111, genome GCF_001302585.1 (Actinomycetota); 22 of 26 orthologous groups of one pathway present.

- AlaS, Alanyl-tRNA synthetase (COG0013; EC 6.1.1.7): AOZ06_RS36845 (WP_054293600.1, 887 aa)
  tRNA(Ala) + L-alanine + ATP = L-alanyl-tRNA(Ala) + AMP + diphosphate
- AsnS, Aspartyl/asparaginyl-tRNA synthetase (COG0017; EC 6.1.1.22): AOZ06_RS36050 (WP_083472156.1, 419 aa)
  tRNA(Asn) + L-asparagine + ATP = L-asparaginyl-tRNA(Asn) + AMP + diphosphate + H(+)
- ArgS, Arginyl-tRNA synthetase (COG0018; EC 6.1.1.19): AOZ06_RS33580 (WP_054293062.1, 576 aa), AOZ06_RS46515 (WP_054295222.1, 257 aa)
  tRNA(Arg) + L-arginine + ATP = L-arginyl-tRNA(Arg) + AMP + diphosphate
- AspS, Aspartyl-tRNA synthetase (COG0173; EC 6.1.1.12): AOZ06_RS36905 (WP_054293610.1, 596 aa)
  tRNA(Asp) + L-aspartate + ATP = L-aspartyl-tRNA(Asp) + AMP + diphosphate
- CysS, Cysteinyl-tRNA synthetase (COG0215; EC 6.1.1.16): AOZ06_RS02395 (WP_054287900.1, 463 aa), AOZ06_RS20310 (WP_054290849.1, 412 aa)
  tRNA(Cys) + L-cysteine + ATP = L-cysteinyl-tRNA(Cys) + AMP + diphosphate
- GatA, Asp-tRNAAsn/Glu-tRNAGln amidotransferase A subunit or related amidase (COG0154; EC 6.3.5.7): AOZ06_RS03610 (WP_054288104.1, 458 aa), AOZ06_RS07950 (WP_225954641.1, 500 aa), AOZ06_RS09355 (WP_054289073.1, 483 aa), AOZ06_RS09685 (WP_257721462.1, 454 aa), AOZ06_RS16700 (WP_054290237.1, 542 aa), AOZ06_RS17685 (WP_157233090.1, 497 aa), AOZ06_RS22210 (WP_054296824.1, 539 aa), AOZ06_RS29075 (WP_054292309.1, 532 aa), AOZ06_RS31395 (WP_157233359.1, 515 aa), AOZ06_RS34505 (WP_054293211.1, 511 aa), AOZ06_RS38120 (WP_054293808.1, 524 aa), AOZ06_RS45435 (WP_054295036.1, 505 aa), AOZ06_RS45700 (WP_054295078.1, 468 aa), AOZ06_RS57525 (WP_054296184.1, 803 aa), AOZ06_RS61110 (WP_054290319.1, 245 aa)
  L-glutamyl-tRNA(Gln) + L-glutamine + ATP + H2O = L-glutaminyl-tRNA(Gln) + L-glutamate + ADP + phosphate + H(+)
- GatB, Asp-tRNAAsn/Glu-tRNAGln amidotransferase B subunit (COG0064): AOZ06_RS45425 (WP_054295034.1, 501 aa)
- GatC, Asp-tRNAAsn/Glu-tRNAGln amidotransferase C subunit (COG0721): AOZ06_RS45440 (WP_054295037.1, 99 aa)
- GRS1, Glycyl-tRNA synthetase (COG0423; EC 6.1.1.14): AOZ06_RS12140 (WP_054296598.1, 461 aa)
  tRNA(Gly) + glycine + ATP = glycyl-tRNA(Gly) + AMP + diphosphate
- HisS, Histidyl-tRNA synthetase (COG0124; EC 6.1.1.21): AOZ06_RS14910 (WP_063810353.1, 420 aa)
  tRNA(His) + L-histidine + ATP = L-histidyl-tRNA(His) + AMP + diphosphate + H(+)
- IleS, Isoleucyl-tRNA synthetase (COG0060; EC 6.1.1.5): AOZ06_RS43660 (WP_054294735.1, 1043 aa)
  tRNA(Ile) + L-isoleucine + ATP = L-isoleucyl-tRNA(Ile) + AMP + diphosphate
- LeuS, Leucyl-tRNA synthetase (COG0495; EC 6.1.1.4): AOZ06_RS16870 (WP_054296698.1, 830 aa), AOZ06_RS52810 (WP_054296280.1, 946 aa)
  tRNA(Leu) + L-leucine + ATP = L-leucyl-tRNA(Leu) + AMP + diphosphate
- LysU, Lysyl-tRNA synthetase (class II) (COG1190; EC 6.1.1.6): AOZ06_RS02255 (WP_054296365.1, 484 aa), AOZ06_RS07520 (WP_054288766.1, 1084 aa)
  tRNA(Lys) + L-lysine + ATP = L-lysyl-tRNA(Lys) + AMP + diphosphate
- MetG, Methionyl-tRNA synthetase (COG0143; EC 6.1.1.10): AOZ06_RS09380 (WP_054289078.1, 517 aa), AOZ06_RS48885 (WP_054295625.1, 465 aa), AOZ06_RS59225 (WP_054293464.1, 293 aa)
  tRNA(Met) + L-methionine + ATP = L-methionyl-tRNA(Met) + AMP + diphosphate
- PheS, Phenylalanyl-tRNA synthetase alpha subunit (COG0016; EC 6.1.1.20): AOZ06_RS40455 (WP_054294197.1, 356 aa)
  tRNA(Phe) + L-phenylalanine + ATP = L-phenylalanyl-tRNA(Phe) + AMP + diphosphate + H(+)
- PheT, Phenylalanyl-tRNA synthetase beta subunit (COG0072; EC 6.1.1.20): AOZ06_RS40450 (WP_054294196.1, 830 aa)
  tRNA(Phe) + L-phenylalanine + ATP = L-phenylalanyl-tRNA(Phe) + AMP + diphosphate + H(+)
- ProS, Prolyl-tRNA synthetase (COG0442; EC 6.1.1.15): AOZ06_RS17610 (WP_054290397.1, 480 aa), AOZ06_RS44350 (WP_054297379.1, 582 aa)
  tRNA(Pro) + L-proline + ATP = L-prolyl-tRNA(Pro) + AMP + diphosphate
- SerS, Seryl-tRNA synthetase (COG0172; EC 6.1.1.11): AOZ06_RS00835 (WP_054287645.1, 421 aa)
  (1) tRNA(Ser) + L-serine + ATP = L-seryl-tRNA(Ser) + AMP + diphosphate + H(+). (2) tRNA(Sec) + L-serine + ATP = L-seryl-tRNA(Sec) + AMP + diphosphate + H(+)
- TrpS, Tryptophanyl-tRNA synthetase (COG0180; EC 6.1.1.2): AOZ06_RS06580 (WP_054288605.1, 321 aa), AOZ06_RS48870 (WP_054295622.1, 335 aa)
  tRNA(Trp) + L-tryptophan + ATP = L-tryptophyl-tRNA(Trp) + AMP + diphosphate + H(+)
- TyrS, Tyrosyl-tRNA synthetase (COG0162; EC 6.1.1.1): AOZ06_RS15380 (WP_054296668.1, 424 aa)
  tRNA(Tyr) + L-tyrosine + ATP = L-tyrosyl-tRNA(Tyr) + AMP + diphosphate + H(+)
- ThrS, Threonyl-tRNA synthetase (COG0441; EC 6.1.1.3): AOZ06_RS37145 (WP_054297198.1, 671 aa)
  tRNA(Thr) + L-threonine + ATP = L-threonyl-tRNA(Thr) + AMP + diphosphate + H(+)
- ValS, Valyl-tRNA synthetase (COG0525; EC 6.1.1.9): AOZ06_RS11550 (WP_054289435.1, 878 aa), AOZ06_RS21480 (WP_054291043.1, 830 aa)
  tRNA(Val) + L-valine + ATP = L-valyl-tRNA(Val) + AMP + diphosphate
Not found in this genome: GlyS (COG0751), GlyQ (COG0752), LysS (COG1384), SepRS (COG2024)

Pathway or system: Aminoacyl-tRNA synthetases.
